Organism: Citrus clementina
Source: MapMan bin assignment (PLAZA 5.0)

Genes assigned to this bin (3):
- LOC18039083 (vesicle transport v-SNARE 13)
- LOC18044212 (vesicle transport v-SNARE 12)
- LOC18047297 (vesicle transport v-SNARE 13)

MapMan bin: Vesicle trafficking > post-Golgi trafficking > target membrane fusion > membrane fusion complexes > Qb-type SNARE components > VTI-group component
Identifier: 22.3.5.1.2.1
Parent bin: Vesicle trafficking > post-Golgi trafficking > target membrane fusion > membrane fusion complexes > Qb-type SNARE components
